Organism: Homo sapiens
Category: Metabolite Pathway / Drug Action

Summary:
Haloperidol is a high potency first-generation (typical) antipsychotic. is indicated for the treatment of the manifestations of several psychotic disorders including schizophrenia, acute psychosis, Tourette syndrome, and other severe behavioral states. It is also used off-label for the management of chorea associated with Huntington's disease and for the treatment of intractable hiccups as it is a potent antiemetic. It is available in various forms; the oral route is the most common. For oral administration, it is available as a tablet form and oral concentrate form. It is also available in a nasal spray formulation. Haloperidol lactate is used as a short-acting parenteral solution available for use intramuscularly and intravenously. Haloperidol decanoate is available for long-acting intramuscular preparation. Dopamine-antagonizing medications such as haloperidol are though to improve psychotic symptoms and states that are caused by an over-production of dopamine, such as schizophrenia, which is theorized to be caused by a hyperdopaminergic state within the limbic system of the brain. Use of the first-generation antipsychotics (including haloperidol) is considered highly effective for the management of the "positive" symptoms of schizophrenia including hallucinations, hearing voices, aggression/hostility, disorganized speech, and psychomotor agitation. However, this class of drugs is also limited by the development of movement disorders induced by dopamine-blockade such as drug-induced parkinsonism, akathisia, dystonia, tardive dyskinesia, as well as other side effects including sedation, weight gain, and prolactin changes.

Reactions among these elements:
1. L-Tyrosine => L-Dopa; catalyst: Tyrosine 3-monooxygenase (TH)
2. L-Dopa => Dopamine + Carbon dioxide; catalyst: Aromatic-L-amino-acid decarboxylase (DDC)

Proteins:
D(2) dopamine receptor (DRD2, P14416); Voltage-dependent P/Q-type calcium channel subunit alpha-1A (CACNA1A, O00555); Voltage-dependent L-type calcium channel subunit beta-1 (CACNB1, Q02641); Voltage-dependent calcium channel subunit alpha-2/delta-2 (CACNA2D2, Q9NY47); Sodium-dependent dopamine transporter (SLC6A3, Q01959); Synaptic vesicular amine transporter (SLC18A2, Q05940); Aromatic-L-amino-acid decarboxylase (DDC, P20711); Tyrosine 3-monooxygenase (TH, P07101)

Compounds and other labels in the diagram:
Calcium; Carbon dioxide; Dihydrobiopterin; Dopamine; Haloperidol; L-Dopa; L-Tyrosine; Oxygen; Pyridoxal 5'-phosphate; Sodium; Tetrahydrobiopterin; Water

References:
PMID 29126136, PMID 30137788, PMID 32809727, PMID 2590185, PMID 1612608, PMID 1540578, PMID 2887169, PMID 2882428, PMID 2888085, PMID 11176968, PMID 10049321, PMID 8898206, PMID 1385409, PMID 1309651, PMID 7916667, PMID 9880589, PMID 10766861, PMID 10762351, PMID 1359373

Pathway: Haloperidol Dopamine Antagonist Action Pathway (SMP0126593)